Organism: Castanea mollissima
Source: PlantRegMap (part 1 of 5)

Genes with the motif in their promoter (5986):
augustus_masked-scaffold00006-abinit-gene-2.3, augustus_masked-scaffold00009-abinit-gene-1.2, augustus_masked-scaffold00010-abinit-gene-1.9, augustus_masked-scaffold00018-abinit-gene-0.1, augustus_masked-scaffold00019-abinit-gene-0.5, augustus_masked-scaffold00022-abinit-gene-1.0, augustus_masked-scaffold00028-abinit-gene-0.10, augustus_masked-scaffold00044-abinit-gene-1.7, augustus_masked-scaffold00051-abinit-gene-1.0, augustus_masked-scaffold00052-abinit-gene-1.1, augustus_masked-scaffold00053-abinit-gene-0.9, augustus_masked-scaffold00059-abinit-gene-1.7, augustus_masked-scaffold00068-abinit-gene-1.5, augustus_masked-scaffold00070-abinit-gene-0.21, augustus_masked-scaffold00073-abinit-gene-1.13, augustus_masked-scaffold00073-abinit-gene-1.4, augustus_masked-scaffold00075-abinit-gene-1.5, augustus_masked-scaffold00084-abinit-gene-1.17, augustus_masked-scaffold00092-abinit-gene-1.2, augustus_masked-scaffold00105-abinit-gene-0.13, augustus_masked-scaffold00111-abinit-gene-1.9, augustus_masked-scaffold00114-abinit-gene-0.13, augustus_masked-scaffold00150-abinit-gene-1.7, augustus_masked-scaffold00155-abinit-gene-1.5, augustus_masked-scaffold00165-abinit-gene-1.1,
augustus_masked-scaffold00165-abinit-gene-1.2, augustus_masked-scaffold00215-abinit-gene-1.5, augustus_masked-scaffold00217-abinit-gene-0.9, augustus_masked-scaffold00223-abinit-gene-1.2, augustus_masked-scaffold00230-abinit-gene-0.11, augustus_masked-scaffold00245-abinit-gene-0.0, augustus_masked-scaffold00248-abinit-gene-0.3, augustus_masked-scaffold00257-abinit-gene-0.0, augustus_masked-scaffold00258-abinit-gene-1.0, augustus_masked-scaffold00283-abinit-gene-1.3, augustus_masked-scaffold00296-abinit-gene-0.2, augustus_masked-scaffold00297-abinit-gene-0.3, augustus_masked-scaffold00301-abinit-gene-0.15, augustus_masked-scaffold00303-abinit-gene-0.12, augustus_masked-scaffold00311-abinit-gene-0.0, augustus_masked-scaffold00315-abinit-gene-1.7, augustus_masked-scaffold00315-abinit-gene-1.9, augustus_masked-scaffold00339-abinit-gene-0.11, augustus_masked-scaffold00359-abinit-gene-0.0, augustus_masked-scaffold00361-abinit-gene-0.7, augustus_masked-scaffold00363-abinit-gene-0.7, augustus_masked-scaffold00380-abinit-gene-0.11, augustus_masked-scaffold00394-abinit-gene-1.6, augustus_masked-scaffold00410-abinit-gene-0.8, augustus_masked-scaffold00422-abinit-gene-0.13,
augustus_masked-scaffold00434-abinit-gene-1.1, augustus_masked-scaffold00438-abinit-gene-1.2, augustus_masked-scaffold00443-abinit-gene-0.5, augustus_masked-scaffold00454-abinit-gene-1.6, augustus_masked-scaffold00456-abinit-gene-1.0, augustus_masked-scaffold00470-abinit-gene-0.7, augustus_masked-scaffold00472-abinit-gene-0.0, augustus_masked-scaffold00490-abinit-gene-0.8, augustus_masked-scaffold00494-abinit-gene-0.12, augustus_masked-scaffold00503-abinit-gene-0.12, augustus_masked-scaffold00536-abinit-gene-1.1, augustus_masked-scaffold00538-abinit-gene-1.4, augustus_masked-scaffold00591-abinit-gene-0.14, augustus_masked-scaffold00606-abinit-gene-0.17, augustus_masked-scaffold00633-abinit-gene-0.1, augustus_masked-scaffold00657-abinit-gene-0.12, augustus_masked-scaffold00661-abinit-gene-0.0, augustus_masked-scaffold00667-abinit-gene-0.14, augustus_masked-scaffold00673-abinit-gene-0.10, augustus_masked-scaffold00682-abinit-gene-0.12, augustus_masked-scaffold00682-abinit-gene-0.9, augustus_masked-scaffold00711-abinit-gene-0.2, augustus_masked-scaffold00712-abinit-gene-0.0, augustus_masked-scaffold00717-abinit-gene-0.11, augustus_masked-scaffold00729-abinit-gene-0.0,
augustus_masked-scaffold00737-abinit-gene-0.14, augustus_masked-scaffold00752-abinit-gene-0.8, augustus_masked-scaffold00762-abinit-gene-0.10, augustus_masked-scaffold00774-abinit-gene-0.19, augustus_masked-scaffold00776-abinit-gene-0.9, augustus_masked-scaffold00781-abinit-gene-0.11, augustus_masked-scaffold00796-abinit-gene-0.3, augustus_masked-scaffold00821-abinit-gene-0.13, augustus_masked-scaffold00821-abinit-gene-0.4, augustus_masked-scaffold00823-abinit-gene-0.7, augustus_masked-scaffold00824-abinit-gene-0.7, augustus_masked-scaffold00832-abinit-gene-0.16, augustus_masked-scaffold00837-abinit-gene-0.14, augustus_masked-scaffold00852-abinit-gene-0.0, augustus_masked-scaffold00870-abinit-gene-0.1, augustus_masked-scaffold00872-abinit-gene-0.9, augustus_masked-scaffold00873-abinit-gene-0.0, augustus_masked-scaffold00884-abinit-gene-0.8, augustus_masked-scaffold00891-abinit-gene-0.4, augustus_masked-scaffold00896-abinit-gene-0.3, augustus_masked-scaffold00911-abinit-gene-0.3, augustus_masked-scaffold00922-abinit-gene-0.6, augustus_masked-scaffold00922-abinit-gene-0.7, augustus_masked-scaffold00923-abinit-gene-0.9, augustus_masked-scaffold00937-abinit-gene-0.1,
augustus_masked-scaffold00952-abinit-gene-0.5, augustus_masked-scaffold00953-abinit-gene-0.13, augustus_masked-scaffold00955-abinit-gene-0.2, augustus_masked-scaffold00963-abinit-gene-0.0, augustus_masked-scaffold00971-abinit-gene-0.10, augustus_masked-scaffold00974-abinit-gene-0.11, augustus_masked-scaffold01008-abinit-gene-0.0, augustus_masked-scaffold01009-abinit-gene-0.18, augustus_masked-scaffold01024-abinit-gene-0.10, augustus_masked-scaffold01027-abinit-gene-0.11, augustus_masked-scaffold01033-abinit-gene-0.4, augustus_masked-scaffold01043-abinit-gene-0.5, augustus_masked-scaffold01073-abinit-gene-0.12, augustus_masked-scaffold01084-abinit-gene-0.13, augustus_masked-scaffold01088-abinit-gene-0.1, augustus_masked-scaffold01089-abinit-gene-0.7, augustus_masked-scaffold01097-abinit-gene-0.4, augustus_masked-scaffold01148-abinit-gene-0.10, augustus_masked-scaffold01177-abinit-gene-0.0, augustus_masked-scaffold01181-abinit-gene-0.7, augustus_masked-scaffold01223-abinit-gene-0.6, augustus_masked-scaffold01225-abinit-gene-0.11, augustus_masked-scaffold01234-abinit-gene-0.11, augustus_masked-scaffold01293-abinit-gene-0.2, augustus_masked-scaffold01326-abinit-gene-0.4,
augustus_masked-scaffold01331-abinit-gene-0.5, augustus_masked-scaffold01346-abinit-gene-0.4, augustus_masked-scaffold01355-abinit-gene-0.8, augustus_masked-scaffold01385-abinit-gene-0.1, augustus_masked-scaffold01415-abinit-gene-0.6, augustus_masked-scaffold01454-abinit-gene-0.7, augustus_masked-scaffold01468-abinit-gene-0.7, augustus_masked-scaffold01496-abinit-gene-0.2, augustus_masked-scaffold01501-abinit-gene-0.5, augustus_masked-scaffold01534-abinit-gene-0.2, augustus_masked-scaffold01535-abinit-gene-0.8, augustus_masked-scaffold01541-abinit-gene-0.6, augustus_masked-scaffold01551-abinit-gene-0.15, augustus_masked-scaffold01560-abinit-gene-0.6, augustus_masked-scaffold01585-abinit-gene-0.10, augustus_masked-scaffold01598-abinit-gene-0.6, augustus_masked-scaffold01600-abinit-gene-0.4, augustus_masked-scaffold01614-abinit-gene-0.2, augustus_masked-scaffold01650-abinit-gene-0.4, augustus_masked-scaffold01666-abinit-gene-0.2, augustus_masked-scaffold01685-abinit-gene-0.6, augustus_masked-scaffold01694-abinit-gene-0.11, augustus_masked-scaffold01713-abinit-gene-0.2, augustus_masked-scaffold01733-abinit-gene-0.4, augustus_masked-scaffold01775-abinit-gene-0.7,
augustus_masked-scaffold01800-abinit-gene-0.8, augustus_masked-scaffold01823-abinit-gene-0.5, augustus_masked-scaffold01826-abinit-gene-0.10, augustus_masked-scaffold01839-abinit-gene-0.4, augustus_masked-scaffold01859-abinit-gene-0.7, augustus_masked-scaffold01880-abinit-gene-0.5, augustus_masked-scaffold01898-abinit-gene-0.7, augustus_masked-scaffold01934-abinit-gene-0.3, augustus_masked-scaffold01963-abinit-gene-0.11, augustus_masked-scaffold01963-abinit-gene-0.12, augustus_masked-scaffold01984-abinit-gene-0.1, augustus_masked-scaffold02044-abinit-gene-0.9, augustus_masked-scaffold02049-abinit-gene-0.7, augustus_masked-scaffold02094-abinit-gene-0.3, augustus_masked-scaffold02118-abinit-gene-0.1, augustus_masked-scaffold02128-abinit-gene-0.0, augustus_masked-scaffold02131-abinit-gene-0.4, augustus_masked-scaffold02135-abinit-gene-0.2, augustus_masked-scaffold02139-abinit-gene-0.7, augustus_masked-scaffold02146-abinit-gene-0.4, augustus_masked-scaffold02151-abinit-gene-0.6, augustus_masked-scaffold02199-abinit-gene-0.8, augustus_masked-scaffold02300-abinit-gene-0.1, augustus_masked-scaffold02300-abinit-gene-0.7, augustus_masked-scaffold02334-abinit-gene-0.6,
augustus_masked-scaffold02335-abinit-gene-0.1, augustus_masked-scaffold02353-abinit-gene-0.6, augustus_masked-scaffold02364-abinit-gene-0.0, augustus_masked-scaffold02392-abinit-gene-0.0, augustus_masked-scaffold02401-abinit-gene-0.7, augustus_masked-scaffold02407-abinit-gene-0.14, augustus_masked-scaffold02412-abinit-gene-0.7, augustus_masked-scaffold02420-abinit-gene-0.7, augustus_masked-scaffold02463-abinit-gene-0.2, augustus_masked-scaffold02493-abinit-gene-0.15, augustus_masked-scaffold02533-abinit-gene-0.7, augustus_masked-scaffold02560-abinit-gene-0.5, augustus_masked-scaffold02562-abinit-gene-0.5, augustus_masked-scaffold02563-abinit-gene-0.3, augustus_masked-scaffold02587-abinit-gene-0.1, augustus_masked-scaffold02632-abinit-gene-0.8, augustus_masked-scaffold02633-abinit-gene-0.0, augustus_masked-scaffold02635-abinit-gene-0.1, augustus_masked-scaffold02709-abinit-gene-0.4, augustus_masked-scaffold02747-abinit-gene-0.0, augustus_masked-scaffold02752-abinit-gene-0.6, augustus_masked-scaffold02768-abinit-gene-0.4, augustus_masked-scaffold02769-abinit-gene-0.7, augustus_masked-scaffold02778-abinit-gene-0.6, augustus_masked-scaffold02788-abinit-gene-0.3,
augustus_masked-scaffold02821-abinit-gene-0.11, augustus_masked-scaffold02823-abinit-gene-0.3, augustus_masked-scaffold02834-abinit-gene-0.5, augustus_masked-scaffold02889-abinit-gene-0.3, augustus_masked-scaffold02894-abinit-gene-0.6, augustus_masked-scaffold02904-abinit-gene-0.0, augustus_masked-scaffold02941-abinit-gene-0.7, augustus_masked-scaffold02946-abinit-gene-0.1, augustus_masked-scaffold02960-abinit-gene-0.1, augustus_masked-scaffold03015-abinit-gene-0.6, augustus_masked-scaffold03018-abinit-gene-0.12, augustus_masked-scaffold03047-abinit-gene-0.3, augustus_masked-scaffold03074-abinit-gene-0.4, augustus_masked-scaffold03083-abinit-gene-0.12, augustus_masked-scaffold03092-abinit-gene-0.4, augustus_masked-scaffold03111-abinit-gene-0.4, augustus_masked-scaffold03157-abinit-gene-0.1, augustus_masked-scaffold03181-abinit-gene-0.7, augustus_masked-scaffold03220-abinit-gene-0.7, augustus_masked-scaffold03260-abinit-gene-0.7, augustus_masked-scaffold03268-abinit-gene-0.3, augustus_masked-scaffold03274-abinit-gene-0.10, augustus_masked-scaffold03308-abinit-gene-0.1, augustus_masked-scaffold03328-abinit-gene-0.6, augustus_masked-scaffold03336-abinit-gene-0.0,
augustus_masked-scaffold03362-abinit-gene-0.2, augustus_masked-scaffold03363-abinit-gene-0.1, augustus_masked-scaffold03419-abinit-gene-0.5, augustus_masked-scaffold03428-abinit-gene-0.3, augustus_masked-scaffold03445-abinit-gene-0.7, augustus_masked-scaffold03445-abinit-gene-0.8, augustus_masked-scaffold03454-abinit-gene-0.5, augustus_masked-scaffold03471-abinit-gene-0.0, augustus_masked-scaffold03502-abinit-gene-0.9, augustus_masked-scaffold03527-abinit-gene-0.2, augustus_masked-scaffold03554-abinit-gene-0.8, augustus_masked-scaffold03588-abinit-gene-0.4, augustus_masked-scaffold03589-abinit-gene-0.6, augustus_masked-scaffold03613-abinit-gene-0.5, augustus_masked-scaffold03636-abinit-gene-0.6, augustus_masked-scaffold03659-abinit-gene-0.2, augustus_masked-scaffold03664-abinit-gene-0.1, augustus_masked-scaffold03686-abinit-gene-0.2, augustus_masked-scaffold03687-abinit-gene-0.4, augustus_masked-scaffold03744-abinit-gene-0.9, augustus_masked-scaffold03750-abinit-gene-0.6, augustus_masked-scaffold03794-abinit-gene-0.0, augustus_masked-scaffold03914-abinit-gene-0.5, augustus_masked-scaffold03927-abinit-gene-0.5, augustus_masked-scaffold03941-abinit-gene-0.8,
augustus_masked-scaffold03967-abinit-gene-0.6, augustus_masked-scaffold04000-abinit-gene-0.1, augustus_masked-scaffold04020-abinit-gene-0.4, augustus_masked-scaffold04062-abinit-gene-0.5, augustus_masked-scaffold04084-abinit-gene-0.5, augustus_masked-scaffold04128-abinit-gene-0.0, augustus_masked-scaffold04241-abinit-gene-0.3, augustus_masked-scaffold04241-abinit-gene-0.6, augustus_masked-scaffold04294-abinit-gene-0.4, augustus_masked-scaffold04317-abinit-gene-0.1, augustus_masked-scaffold04320-abinit-gene-0.7, augustus_masked-scaffold04331-abinit-gene-0.1, augustus_masked-scaffold04339-abinit-gene-0.0, augustus_masked-scaffold04346-abinit-gene-0.9, augustus_masked-scaffold04397-abinit-gene-0.5, augustus_masked-scaffold04406-abinit-gene-0.1, augustus_masked-scaffold04433-abinit-gene-0.4, augustus_masked-scaffold04434-abinit-gene-0.7, augustus_masked-scaffold04440-abinit-gene-0.3, augustus_masked-scaffold04443-abinit-gene-0.4, augustus_masked-scaffold04477-abinit-gene-0.4, augustus_masked-scaffold04496-abinit-gene-0.4, augustus_masked-scaffold04499-abinit-gene-0.2, augustus_masked-scaffold04543-abinit-gene-0.7, augustus_masked-scaffold04602-abinit-gene-0.6,
augustus_masked-scaffold04656-abinit-gene-0.5, augustus_masked-scaffold04738-abinit-gene-0.4, augustus_masked-scaffold04752-abinit-gene-0.2, augustus_masked-scaffold04781-abinit-gene-0.2, augustus_masked-scaffold04799-abinit-gene-0.1, augustus_masked-scaffold04809-abinit-gene-0.4, augustus_masked-scaffold04813-abinit-gene-0.5, augustus_masked-scaffold04832-abinit-gene-0.2, augustus_masked-scaffold04856-abinit-gene-0.1, augustus_masked-scaffold04861-abinit-gene-0.2, augustus_masked-scaffold04879-abinit-gene-0.4, augustus_masked-scaffold04883-abinit-gene-0.6, augustus_masked-scaffold04895-abinit-gene-0.1, augustus_masked-scaffold04902-abinit-gene-0.1, augustus_masked-scaffold04938-abinit-gene-0.2, augustus_masked-scaffold04946-abinit-gene-0.5, augustus_masked-scaffold04948-abinit-gene-0.0, augustus_masked-scaffold04983-abinit-gene-0.5, augustus_masked-scaffold05033-abinit-gene-0.0, augustus_masked-scaffold05080-abinit-gene-0.0, augustus_masked-scaffold05120-abinit-gene-0.6, augustus_masked-scaffold05131-abinit-gene-0.3, augustus_masked-scaffold05143-abinit-gene-0.2, augustus_masked-scaffold05151-abinit-gene-0.5, augustus_masked-scaffold05184-abinit-gene-0.3,
augustus_masked-scaffold05211-abinit-gene-0.5, augustus_masked-scaffold05213-abinit-gene-0.6, augustus_masked-scaffold05217-abinit-gene-0.4, augustus_masked-scaffold05238-abinit-gene-0.3, augustus_masked-scaffold05241-abinit-gene-0.6, augustus_masked-scaffold05256-abinit-gene-0.5, augustus_masked-scaffold05278-abinit-gene-0.3, augustus_masked-scaffold05348-abinit-gene-0.0, augustus_masked-scaffold05358-abinit-gene-0.3, augustus_masked-scaffold05477-abinit-gene-0.5, augustus_masked-scaffold05504-abinit-gene-0.3, augustus_masked-scaffold05509-abinit-gene-0.6, augustus_masked-scaffold05569-abinit-gene-0.0, augustus_masked-scaffold05616-abinit-gene-0.0, augustus_masked-scaffold05623-abinit-gene-0.3, augustus_masked-scaffold05625-abinit-gene-0.2, augustus_masked-scaffold05635-abinit-gene-0.1, augustus_masked-scaffold05668-abinit-gene-0.2, augustus_masked-scaffold05670-abinit-gene-0.1, augustus_masked-scaffold05671-abinit-gene-0.1, augustus_masked-scaffold05735-abinit-gene-0.1, augustus_masked-scaffold05750-abinit-gene-0.6, augustus_masked-scaffold05793-abinit-gene-0.4, augustus_masked-scaffold05814-abinit-gene-0.0, augustus_masked-scaffold05823-abinit-gene-0.0,
augustus_masked-scaffold05852-abinit-gene-0.0, augustus_masked-scaffold05863-abinit-gene-0.0, augustus_masked-scaffold05949-abinit-gene-0.0, augustus_masked-scaffold05992-abinit-gene-0.4, augustus_masked-scaffold06006-abinit-gene-0.0, augustus_masked-scaffold06096-abinit-gene-0.1, augustus_masked-scaffold06109-abinit-gene-0.1, augustus_masked-scaffold06169-abinit-gene-0.4, augustus_masked-scaffold06178-abinit-gene-0.1, augustus_masked-scaffold06226-abinit-gene-0.3, augustus_masked-scaffold06239-abinit-gene-0.0, augustus_masked-scaffold06241-abinit-gene-0.3, augustus_masked-scaffold06329-abinit-gene-0.2, augustus_masked-scaffold06372-abinit-gene-0.0, augustus_masked-scaffold06396-abinit-gene-0.2, augustus_masked-scaffold06403-abinit-gene-0.1, augustus_masked-scaffold06416-abinit-gene-0.3, augustus_masked-scaffold06455-abinit-gene-0.2, augustus_masked-scaffold06478-abinit-gene-0.1, augustus_masked-scaffold06478-abinit-gene-0.7, augustus_masked-scaffold06547-abinit-gene-0.6, augustus_masked-scaffold06606-abinit-gene-0.4, augustus_masked-scaffold06700-abinit-gene-0.1, augustus_masked-scaffold06700-abinit-gene-0.2, augustus_masked-scaffold06704-abinit-gene-0.4,
augustus_masked-scaffold06751-abinit-gene-0.2, augustus_masked-scaffold06785-abinit-gene-0.3, augustus_masked-scaffold06796-abinit-gene-0.2, augustus_masked-scaffold06897-abinit-gene-0.2, augustus_masked-scaffold06912-abinit-gene-0.1, augustus_masked-scaffold06933-abinit-gene-0.1, augustus_masked-scaffold06962-abinit-gene-0.0, augustus_masked-scaffold06991-abinit-gene-0.4, augustus_masked-scaffold07060-abinit-gene-0.5, augustus_masked-scaffold07128-abinit-gene-0.2, augustus_masked-scaffold07160-abinit-gene-0.2, augustus_masked-scaffold07185-abinit-gene-0.2, augustus_masked-scaffold07236-abinit-gene-0.3, augustus_masked-scaffold07254-abinit-gene-0.3, augustus_masked-scaffold07309-abinit-gene-0.0, augustus_masked-scaffold07356-abinit-gene-0.0, augustus_masked-scaffold07396-abinit-gene-0.0, augustus_masked-scaffold07503-abinit-gene-0.2, augustus_masked-scaffold07503-abinit-gene-0.3, augustus_masked-scaffold07510-abinit-gene-0.0, augustus_masked-scaffold07542-abinit-gene-0.0, augustus_masked-scaffold07585-abinit-gene-0.0, augustus_masked-scaffold07644-abinit-gene-0.1, augustus_masked-scaffold07646-abinit-gene-0.1, augustus_masked-scaffold07701-abinit-gene-0.0,
augustus_masked-scaffold07720-abinit-gene-0.0, augustus_masked-scaffold07720-abinit-gene-0.1, augustus_masked-scaffold07917-abinit-gene-0.1, augustus_masked-scaffold07955-abinit-gene-0.1, augustus_masked-scaffold07965-abinit-gene-0.1, augustus_masked-scaffold07974-abinit-gene-0.0, augustus_masked-scaffold07987-abinit-gene-0.1, augustus_masked-scaffold07988-abinit-gene-0.1, augustus_masked-scaffold07992-abinit-gene-0.7, augustus_masked-scaffold08100-abinit-gene-0.0, augustus_masked-scaffold08129-abinit-gene-0.3, augustus_masked-scaffold08131-abinit-gene-0.1, augustus_masked-scaffold08196-abinit-gene-0.2, augustus_masked-scaffold08224-abinit-gene-0.2, augustus_masked-scaffold08235-abinit-gene-0.0, augustus_masked-scaffold08328-abinit-gene-0.0, augustus_masked-scaffold08375-abinit-gene-0.1, augustus_masked-scaffold08380-abinit-gene-0.1, augustus_masked-scaffold08512-abinit-gene-0.1, augustus_masked-scaffold08551-abinit-gene-0.0, augustus_masked-scaffold08599-abinit-gene-0.3, augustus_masked-scaffold08673-abinit-gene-0.5, augustus_masked-scaffold08721-abinit-gene-0.0, augustus_masked-scaffold08812-abinit-gene-0.1, augustus_masked-scaffold08825-abinit-gene-0.1,
augustus_masked-scaffold08926-abinit-gene-0.4, augustus_masked-scaffold09013-abinit-gene-0.2, augustus_masked-scaffold09018-abinit-gene-0.0, augustus_masked-scaffold09151-abinit-gene-0.4, augustus_masked-scaffold09184-abinit-gene-0.1, augustus_masked-scaffold09208-abinit-gene-0.5, augustus_masked-scaffold09209-abinit-gene-0.7, augustus_masked-scaffold09224-abinit-gene-0.0, augustus_masked-scaffold09384-abinit-gene-0.0, augustus_masked-scaffold09401-abinit-gene-0.1, augustus_masked-scaffold09417-abinit-gene-0.0, augustus_masked-scaffold09422-abinit-gene-0.1, augustus_masked-scaffold09453-abinit-gene-0.3, augustus_masked-scaffold09566-abinit-gene-0.1, augustus_masked-scaffold09572-abinit-gene-0.0, augustus_masked-scaffold09596-abinit-gene-0.3, augustus_masked-scaffold09728-abinit-gene-0.1, augustus_masked-scaffold09769-abinit-gene-0.0, augustus_masked-scaffold09801-abinit-gene-0.1, augustus_masked-scaffold09815-abinit-gene-0.2, augustus_masked-scaffold09819-abinit-gene-0.4, augustus_masked-scaffold09832-abinit-gene-0.1, augustus_masked-scaffold09864-abinit-gene-0.2, augustus_masked-scaffold09911-abinit-gene-0.0, augustus_masked-scaffold09941-abinit-gene-0.0,
augustus_masked-scaffold09978-abinit-gene-0.2, augustus_masked-scaffold09988-abinit-gene-0.0, augustus_masked-scaffold10147-abinit-gene-0.1, augustus_masked-scaffold10156-abinit-gene-0.2, augustus_masked-scaffold10159-abinit-gene-0.1, augustus_masked-scaffold10203-abinit-gene-0.0, augustus_masked-scaffold10247-abinit-gene-0.1, augustus_masked-scaffold10461-abinit-gene-0.0, augustus_masked-scaffold10567-abinit-gene-0.1, augustus_masked-scaffold10729-abinit-gene-0.4, augustus_masked-scaffold10804-abinit-gene-0.0, augustus_masked-scaffold10818-abinit-gene-0.0, augustus_masked-scaffold10851-abinit-gene-0.3, augustus_masked-scaffold10917-abinit-gene-0.1, augustus_masked-scaffold10982-abinit-gene-0.0, augustus_masked-scaffold11204-abinit-gene-0.0, augustus_masked-scaffold11252-abinit-gene-0.2, augustus_masked-scaffold11262-abinit-gene-0.3, augustus_masked-scaffold11319-abinit-gene-0.0, augustus_masked-scaffold11352-abinit-gene-0.1, augustus_masked-scaffold11366-abinit-gene-0.1, augustus_masked-scaffold11415-abinit-gene-0.0, augustus_masked-scaffold11509-abinit-gene-0.1, augustus_masked-scaffold11846-abinit-gene-0.0, augustus_masked-scaffold11862-abinit-gene-0.1,
augustus_masked-scaffold11955-abinit-gene-0.3, augustus_masked-scaffold12039-abinit-gene-0.0, augustus_masked-scaffold12044-abinit-gene-0.1, augustus_masked-scaffold12054-abinit-gene-0.2, augustus_masked-scaffold12145-abinit-gene-0.0, augustus_masked-scaffold12189-abinit-gene-0.0, augustus_masked-scaffold12217-abinit-gene-0.1, augustus_masked-scaffold12334-abinit-gene-0.0, augustus_masked-scaffold12341-abinit-gene-0.0, augustus_masked-scaffold12357-abinit-gene-0.0, augustus_masked-scaffold12361-abinit-gene-0.0, augustus_masked-scaffold12505-abinit-gene-0.0, augustus_masked-scaffold12722-abinit-gene-0.2, augustus_masked-scaffold12861-abinit-gene-0.2, augustus_masked-scaffold12994-abinit-gene-0.1, augustus_masked-scaffold12998-abinit-gene-0.3, augustus_masked-scaffold13059-abinit-gene-0.2, augustus_masked-scaffold13221-abinit-gene-0.1, augustus_masked-scaffold13254-abinit-gene-0.0, augustus_masked-scaffold13422-abinit-gene-0.0, augustus_masked-scaffold13460-abinit-gene-0.1, augustus_masked-scaffold13566-abinit-gene-0.0, augustus_masked-scaffold13759-abinit-gene-0.0, augustus_masked-scaffold13824-abinit-gene-0.1, augustus_masked-scaffold13889-abinit-gene-0.2,
augustus_masked-scaffold13973-abinit-gene-0.0, augustus_masked-scaffold14081-abinit-gene-0.3, augustus_masked-scaffold14109-abinit-gene-0.0, augustus_masked-scaffold14117-abinit-gene-0.3, augustus_masked-scaffold14143-abinit-gene-0.0, augustus_masked-scaffold14185-abinit-gene-0.0, augustus_masked-scaffold14461-abinit-gene-0.1, augustus_masked-scaffold14477-abinit-gene-0.3, augustus_masked-scaffold14507-abinit-gene-0.0, augustus_masked-scaffold14594-abinit-gene-0.0, augustus_masked-scaffold14943-abinit-gene-0.0, augustus_masked-scaffold14957-abinit-gene-0.2, augustus_masked-scaffold14986-abinit-gene-0.0, augustus_masked-scaffold14992-abinit-gene-0.0, augustus_masked-scaffold15004-abinit-gene-0.0, augustus_masked-scaffold15089-abinit-gene-0.0, augustus_masked-scaffold15264-abinit-gene-0.0, augustus_masked-scaffold15620-abinit-gene-0.0, augustus_masked-scaffold15656-abinit-gene-0.0, augustus_masked-scaffold15683-abinit-gene-0.0, augustus_masked-scaffold15696-abinit-gene-0.1, augustus_masked-scaffold15757-abinit-gene-0.1, augustus_masked-scaffold15883-abinit-gene-0.3, augustus_masked-scaffold16030-abinit-gene-0.0, augustus_masked-scaffold16070-abinit-gene-0.0

Regulon: maker-scaffold10144-snap-gene-0.8 targets
